Organism: Schistosoma bovis. Proteins placed by automatic annotation (unreviewed entries).

Other members. Genes: DC041_0012673 (A0A430QQ24)

Pathway: nitrogen metabolism (energy metabolism) in Schistosoma bovis.
